Nucleotide metabolism > deoxynucleotides > catabolism > deoxyguanidine triphosphatase (VEN4)
Phyllostachys edulis, MapMan bin assignment (PLAZA 5.0)

Identifier: 6.3.3.3
Parent bin: Nucleotide metabolism > deoxynucleotides > catabolism

Genes assigned to this bin (1):
- PH02Gene19654
